Organism: Chlorocebus sabaeus
Source: Rat Genome Database Pathway Ontology annotations
Evidence codes: ISO sequence orthology

Genes annotated directly (1):
- G6PC1 (glucose-6-phosphatase catalytic subunit 1): ISO PMID:8865366

Pathway: altered galactose metabolic pathway
Those pathways of galactose metabolism that deviate from what their normal course should be. An aberrant galactose metabolic pathways, alone or in combination with other pathways underlies various diseases. One example is the involvement of aberrant galactose catabolism in cancer.
Identifier: PW:0000306
Parent terms: is a galactose metabolic pathway; is a altered carbohydrate metabolic pathway
